Metabolic network seed_Seed99287_12_796 of Salmonella typhimurium (strain LT2 / SGSC1412 / ATCC 700720): one group of reactions.

- Nitrite reductase (NAD(P)H) (rxn00569): nitrite + 3 NADPH + 5 H(+) => 3 NADP(+) + NH4(+) + 2 H2O [cytoplasm]. Genes: peg.3672 and peg.3673
- NIRBD-RXN.c (rxn00568): nitrite + 3 NADH + 5 H(+) => 3 NAD(+) + NH4(+) + 2 H2O [cytoplasm]. Genes: peg.3672 and peg.3673
- Urate:oxygen oxidoreductase (rxn01523): urate + O2 + H2O <=> (S)-5-hydroxyisourate + H2O2 [cytoplasm]
- ammonia:ferricytochrome-c oxidoreductase (rxn03978): nitrite + 6 Cytochrome c2 <=> NH4(+) + 6 Cytochrome c3 + 2 H2O [cytoplasm]. Genes: peg.4498
- inosine-5'-phosphate:NADP+ oxidoreductase (aminating) (rxn00837): GMP + NADPH + 2 H(+) => IMP + NADP(+) + NH4(+) [cytoplasm]. Genes: peg.150

Group: Oxidoreductases: acting on other nitrogenous compounds as donors (EC 1.7)
